One subsystem of EMBL GEMs Geodermatophilus pulveris DSM 46839, a genome-scale metabolic model of Geodermatophilus pulveris DSM 46839: 9 reactions and 6 genes.
The model file names no subsystems; reactions are grouped by the subsystem or pathway that their identifiers have in BiGG, VMH, KEGG or MetaCyc, so a group may be only a fragment of its pathway.

1. Murein D,D-endopeptidase (murein5px4p) (periplasm)
   H2O + Two disacharide linked murein units, pentapeptide crosslinked tetrapeptide (A2pm->D-ala) (middle of chain) → Two linked disacharide pentapeptide and tetrapeptide murein units (uncrosslinked, middle of chain)  (periplasm)
   Genes: WP_089306167.1

2. Murein D,D-endopeptidase (murein4px4px4p) (periplasm)
   H2O + Three disacharide linked murein units (tetrapeptide crosslinked tetrapeptide (A2pm->D-ala) & tetrapeptide corsslinked tetrapeptide (A2pm->D-ala)) (middle of chain) → Three disacharide linked murein units (tetrapeptide crosslinked tetrapeptide (A2pm->D-ala), one uncrosslinked tetrapaptide) (middle of chain)  (periplasm)
   Genes: WP_089306167.1

3. Murein lytic transglycosylase (murein4px4p4p) (periplasm)
   Three disacharide linked murein units (tetrapeptide crosslinked tetrapeptide (A2pm->D-ala), one uncrosslinked tetrapaptide) (middle of chain) → N-Acetyl-D-glucosamine(anhydrous)N-Acetylmuramyl-tetrapeptide + Two disacharide linked murein units, tetrapeptide corsslinked tetrapeptide (A2pm->D-ala) (middle of chain)  (periplasm)
   Genes: WP_089306306.1

4. N-Acetyl-D-glucosamine(anhydrous)N-Acetylmuramyl-tetrapeptide L,D-carboxypeptidase (periplasmic)
   N-Acetyl-D-glucosamine(anhydrous)N-Acetylmuramyl-tetrapeptide + H2O → D-Alanine + N-Acetyl-D-glucosamine(anhydrous)N-Acetylmuramyl-tripeptide  (periplasm)

5. N-Acetyl-D-glucosamine(anhydrous)N-Acetylmuramyl-tripeptide amidase (periplasm)
   N-Acetyl-D-glucosamine(anhydrous)N-Acetylmuramyl-tripeptide + H2O → L-alanine-D-glutamate-meso-2,6-diaminoheptanedioate + N-Acetyl-D-glucosamine(anhydrous)N-Acetylmuramic acid  (periplasm)

6. Murein D,D-endopeptidase (murein4px4p) (periplasm)
   H2O + Two disacharide linked murein units, tetrapeptide corsslinked tetrapeptide (A2pm->D-ala) (middle of chain) → Two linked disacharide tetrapeptide murein units (uncrosslinked, middle of chain)  (periplasm)
   Genes: WP_089306167.1

7. Murein lytic transglycosylase (murein4p4p) (periplasm)
   Two linked disacharide tetrapeptide murein units (uncrosslinked, middle of chain) → 2 N-Acetyl-D-glucosamine(anhydrous)N-Acetylmuramyl-tetrapeptide  (periplasm)
   Genes: WP_089306306.1

8. Murein L,D-endopeptidase (murein5px3p) (periplasm)
   H2O + Two disacharide linked murein units, pentapeptide corsslinked tripeptide (A2pm->A2pm) (middle of chain) → Two linked disacharide pentapeptide and tripeptide murein units (uncrosslinked, middle of chain)  (periplasm)
   Genes: WP_089303943.1 or WP_089305066.1 or WP_089305864.1 or WP_089307427.1

9. Murein lytic transglycosylase (murein4p3p) (periplasm)
   Two linked disacharide tetrapeptide and tripeptide murein units (uncrosslinked, middle of chain) → N-Acetyl-D-glucosamine(anhydrous)N-Acetylmuramyl-tripeptide + N-Acetyl-D-glucosamine(anhydrous)N-Acetylmuramyl-tetrapeptide  (periplasm)
   Genes: WP_089306306.1

Subsystem: Murein Recycling